Exchange and demand reactions in Hyperthermus butylicus DSM 5456
Subsystem of KBase model GCF_000015145.1, a genome-scale metabolic model of Hyperthermus butylicus DSM 5456. It holds 65 reactions.

Boundary reactions, extracellular space, leaves the system: CO2; Gly-Gln; Vitamin B12r; ethanesulfonate; Gly-Tyr; Gly-Phe; Amylotriose; ala-L-asp-L; Thyminose; Gly-Cys; Isethionate; ala-L-glu-L; Gly-Leu; methanesulfonate; Thiamin; L-Isoleucine; Hg2+; gly-glu-L; met-L-ala-L; L-Valine; Maltose; MOPS; Sulfoacetate; Ala-His; hexanesulfonate; butanesulfonate; Gly-Met; Taurine; L-Leucine; Cys-Gly; Maltohexaose; ala-L-Thr-L; L-Glutamine; D-Ribose; L-Cysteate; Cd2+; Ala-Gln; Cbl; L-alanylglycine; Ala-Leu; gly-pro-L; gly-asn-L; gly-asp-L; L-Arabinose; Pb; Vitamin B12.

Boundary reactions, extracellular space, both ways: Fe2+; Co2+; Zn2+; Mg; Cl-; Mn2+; fe3; D-Glucose; NH3; Na+; Phosphate; Ca2+; K+; O2; H+; H2O; Cu2+; Sulfate.

Boundary reactions, cytosol, leaves the system: Biomass.